A KEGG organism pathway
Organism: Treponema brennaborense (Prokaryotes > Bacteria > Spirochaetota > Treponema)
Derived from the reference map by orthology, which does not show that the pathway is active here.

## Genes
  Trebr_0975: UDP-GlcNAc:undecaprenyl-phosphate/decaprenyl-phosphate GlcNAc-1-phosphate transferase [K02851; EC 2.7.8.33, 2.7.8.35]

Name of this pathway: O-Antigen repeat unit biosynthesis - Treponema brennaborense
KEGG pathway tbe00542
Class: Metabolism > Glycan biosynthesis and metabolism

O-antigen is a repetitive glycan polymer synthesized as the most variable part in the lipopolysaccharide (LPS) biosynthesis (map00541). Structural diversity of O-antigen repeat units results from genetic diversity as summarized here for completely sequenced Escherichia coli genomes, many of which are for pathogenic strains.
